# Virion - Adenovirus - Meleagris gallopavo (turkey)
KEGG pathway mgp03267
Organism: Meleagris gallopavo (turkey) (Eukaryotes > Animals > Birds > Galliformes)
The steps and any description are KEGG's general ones. This genome's genes are matched to them by orthology.
Class: Genetic Information Processing > Information processing in viruses

Genes
- CD80 (100540827): T-lymphocyte activation antigen CD80 isoform X1 [K05412]
- CD86 (100544635): T-lymphocyte activation antigen CD86 [K05413]
- CXADR (100546785): coxsackievirus and adenovirus receptor isoform X1 [K06788]
